A KEGG organism pathway
Organism: Varunaivibrio sulfuroxidans (Prokaryotes > Bacteria > Alphaproteobacteria > Varunaivibrio)
Genes are placed on KEGG's reference pathway by orthology. The organism may not use every step.

Reaction sequence 1:
Step 1: L-Aspartate => 4-Phospho-L-aspartate. ATP + L-Aspartate <=> ADP + 4-Phospho-L-aspartate (R00480, EC 2.7.2.4). Catalysed by aspartate kinase: P3M64_08120.
Step 2: 4-Phospho-L-aspartate => L-Aspartate 4-semialdehyde. L-Aspartate 4-semialdehyde + Orthophosphate + NADP+ <=> 4-Phospho-L-aspartate + NADPH + H+ (R02291, EC 1.2.1.11). Catalysed by aspartate-semialdehyde dehydrogenase: P3M64_11465.
Step 3: L-Aspartate 4-semialdehyde <=> L-Homoserine. L-Homoserine + NAD+ <=> L-Aspartate 4-semialdehyde + NADH + H+ (R01773, EC 1.1.1.3). Catalysed by homoserine dehydrogenase: P3M64_02270. Alternatively: L-Homoserine + NADP+ <=> L-Aspartate 4-semialdehyde + NADPH + H+ (R01775, EC 1.1.1.3). Catalysed by homoserine dehydrogenase: P3M64_02270.
Step 4: L-Homoserine => O-Phospho-L-homoserine. ATP + L-Homoserine <=> ADP + O-Phospho-L-homoserine (R01771, EC 2.7.1.39). Catalysed by homoserine kinase type II: P3M64_13735.
Step 5: O-Phospho-L-homoserine => L-Threonine. O-Phospho-L-homoserine + H2O <=> L-Threonine + Orthophosphate (R01466, EC 4.2.3.1). Catalysed by threonine synthase: thrC (P3M64_13770).

Reaction sequence 2:
Step 1: Ectoine => N(alpha)-Acetyl-L-2,4-diaminobutyrate. Ectoine + H2O <=> N(alpha)-Acetyl-L-2,4-diaminobutyrate (R09800, EC 3.5.4.44). Catalysed by ectoine hydrolase: doeA (P3M64_10360).
Step 2: N(alpha)-Acetyl-L-2,4-diaminobutyrate => L-2,4-Diaminobutanoate. N(alpha)-Acetyl-L-2,4-diaminobutyrate + H2O <=> L-2,4-Diaminobutanoate + Acetate (R09801, EC 3.5.1.125). Catalysed by N2-acetyl-L-2,4-diaminobutanoate deacetylase: doeB (P3M64_10365).
Step 3: L-2,4-Diaminobutanoate => L-Aspartate 4-semialdehyde. L-Glutamate + L-Aspartate 4-semialdehyde <=> 2-Oxoglutarate + L-2,4-Diaminobutanoate (R06977, EC 2.6.1.76). Catalysed by L-2,4-diaminobutyrate transaminase: P3M64_10380.
Step 4: L-Aspartate 4-semialdehyde => L-Aspartate. L-Aspartate 4-semialdehyde + NAD+ + H2O <=> L-Aspartate + NADH + H+ (R09805, EC 1.2.1.-). Catalysed by aspartate-semialdehyde dehydrogenase: P3M64_10375.

Reaction sequence 3:
Step 1: 3-Phospho-D-glycerate <=> 3-Phosphonooxypyruvate. 3-Phospho-D-glycerate + NAD+ <=> 3-Phosphonooxypyruvate + NADH + H+ (R01513, EC 1.1.1.95). Catalysed by D-3-phosphoglycerate dehydrogenase / 2-oxoglutarate reductase: serA (P3M64_12105).
Step 2: 3-Phosphonooxypyruvate <=> O-Phospho-L-serine. O-Phospho-L-serine + 2-Oxoglutarate <=> 3-Phosphonooxypyruvate + L-Glutamate (R04173, EC 2.6.1.52). Catalysed by phosphoserine aminotransferase: P3M64_12100.
Step 3: O-Phospho-L-serine => L-Serine. O-Phospho-L-serine + H2O <=> L-Serine + Orthophosphate (R00582, EC 3.1.3.3). Catalysed by phosphoserine phosphatase: serB (P3M64_04370).

Reaction sequence 4:
Step 1: Glycine + Lipoylprotein <=> [Protein]-S8-aminomethyldihydrolipoyllysine + CO2 (R03425, EC 1.4.4.2). Catalysed by glycine cleavage system P protein (glycine dehydrogenase) subunit 1: gcvPA (P3M64_13705); glycine cleavage system P protein (glycine dehydrogenase) subunit 2: gcvPB (P3M64_13700).
Step 2: [Protein]-S8-aminomethyldihydrolipoyllysine + Tetrahydrofolate <=> Dihydrolipoylprotein + 5,10-Methylenetetrahydrofolate + Ammonia (R04125, EC 2.1.2.10). Catalysed by glycine cleavage system T protein (aminomethyltransferase): gcvT (P3M64_13715).
Step 3: Dihydrolipoylprotein => Lipoylprotein. Dihydrolipoylprotein + NAD+ <=> Lipoylprotein + NADH + H+ (R03815, EC 1.8.1.4). Catalysed by dihydrolipoyl dehydrogenase: lpdA (P3M64_11540), lpdA (P3M64_02985).
Step 4: From the substrate of step 2: Glycine + Tetrahydrofolate => Ammonia + 5,10-Methylenetetrahydrofolate. Glycine + Tetrahydrofolate + NAD+ <=> 5,10-Methylenetetrahydrofolate + Ammonia + CO2 + NADH + H+ (R01221, EC 1.4.1.27). Catalysed by glycine cleavage system P protein (glycine dehydrogenase) subunit 1: gcvPA; glycine cleavage system P protein (glycine dehydrogenase) subunit 2: gcvPB; dihydrolipoyl dehydrogenase: lpdA; glycine cleavage system T protein (aminomethyltransferase): gcvT; glycine cleavage system H protein: gcvH (P3M64_13710).

Further reactions:
  Glycine <=> L-Serine. 5,10-Methylenetetrahydrofolate + Glycine + H2O <=> Tetrahydrofolate + L-Serine (R00945, EC 2.1.2.1). Catalysed by glycine hydroxymethyltransferase: P3M64_02710.
  L-Serine => Pyruvate. L-Serine <=> Pyruvate + Ammonia (R00220, EC 4.3.1.19). Catalysed by threonine dehydratase: eutB (P3M64_10350), P3M64_02780, P3M64_02950, P3M64_05285.
  5-Hydroxyectoine <=> (2S,3S)-2-Acetamido-3-hydroxy-4-aminobutyrate. 5-Hydroxyectoine + H2O <=> (2S,3S)-2-Acetamido-3-hydroxy-4-aminobutyrate (R13638, EC 3.5.4.44). Catalysed by ectoine hydrolase: doeA.
  (2S,3S)-2-Acetamido-3-hydroxy-4-aminobutyrate => 4-Amino-L-allothreonine. (2S,3S)-2-Acetamido-3-hydroxy-4-aminobutyrate + H2O <=> 4-Amino-L-allothreonine + Acetate (R13639, EC 3.5.1.125). Catalysed by N2-acetyl-L-2,4-diaminobutanoate deacetylase: doeB.
  L-Threonine <=> Glycine. L-Threonine <=> Glycine + Acetaldehyde (R00751, EC 4.1.2.48). Catalysed by threonine aldolase: P3M64_00075.
  Glycine <=> Glyoxylate. Glycine + 2-Oxoglutarate <=> Glyoxylate + L-Glutamate (R00372, EC 2.6.1.44). Catalysed by alanine-glyoxylate transaminase / serine-glyoxylate transaminase / serine-pyruvate transaminase: P3M64_02850.
  Glycine => 5-Aminolevulinate. Succinyl-CoA + Glycine <=> 5-Aminolevulinate + CoA + CO2 (R00830, EC 2.3.1.37). Catalysed by 5-aminolevulinate synthase: hemA (P3M64_05035).
  Glycine <=> L-Allothreonine. L-Allothreonine <=> Glycine + Acetaldehyde (R06171, EC 4.1.2.48). Catalysed by threonine aldolase: P3M64_00075.
  L-Threonine => 2-Oxobutanoate. L-Threonine <=> 2-Oxobutanoate + Ammonia (R00996, EC 4.3.1.19). Catalysed by threonine dehydratase: eutB, P3M64_02780, P3M64_02950, P3M64_05285.
  L-Serine <=> Hydroxypyruvate. L-Serine + Pyruvate <=> Hydroxypyruvate + L-Alanine (R00585, EC 2.6.1.51). Catalysed by alanine-glyoxylate transaminase / serine-glyoxylate transaminase / serine-pyruvate transaminase: P3M64_02850.
  L-Serine <=> Glycine. L-Serine + Glyoxylate <=> Hydroxypyruvate + Glycine (R00588, EC 2.6.1.45). Catalysed by alanine-glyoxylate transaminase / serine-glyoxylate transaminase / serine-pyruvate transaminase: P3M64_02850.
  L-Serine => Phosphatidylserine. CDP-diacylglycerol + L-Serine <=> CMP + Phosphatidylserine (R01800, EC 2.7.8.8). Catalysed by CDP-diacylglycerol---serine O-phosphatidyltransferase: P3M64_06400.
  L-Serine => L-Tryptophan. L-Serine + Indoleglycerol phosphate <=> L-Tryptophan + D-Glyceraldehyde 3-phosphate + H2O (R02722, EC 4.2.1.20). Catalysed by tryptophan synthase alpha chain: trpA (P3M64_07405); tryptophan synthase beta chain: trpB (P3M64_07410).
  D-Glycerate <=> Hydroxypyruvate. D-Glycerate + NAD+ <=> Hydroxypyruvate + NADH + H+ (R01388, EC 1.1.1.81). Catalysed by glyoxylate/hydroxypyruvate reductase: P3M64_08385.
  D-Glycerate <=> Hydroxypyruvate. D-Glycerate + NADP+ <=> Hydroxypyruvate + NADPH + H+ (R01392, EC 1.1.1.79, 1.1.1.81). Catalysed by glyoxylate/hydroxypyruvate reductase: P3M64_08385.
  D-Glycerate => 2-Phospho-D-glycerate. D-Glycerate + ATP <=> 2-Phospho-D-glycerate + ADP (R08572, EC 2.7.1.165). Catalysed by glycerate 2-kinase: P3M64_05850.
  2-Phospho-D-glycerate <=> 3-Phospho-D-glycerate (R01518, EC 5.4.2.12). Catalysed by 2,3-bisphosphoglycerate-independent phosphoglycerate mutase: gpmI (P3M64_04920).

Name of this pathway: Glycine, serine and threonine metabolism - Varunaivibrio sulfuroxidans
KEGG pathway vsu00260
Class: Metabolism > Amino acid metabolism

Modules complete in this genome:
  Serine biosynthesis, glycerate-3P => serine (M00020)
  Threonine biosynthesis, aspartate => homoserine => threonine (M00018)
  Glycine cleavage system (M00621)
  Ectoine degradation, ectoine => aspartate (M00919)
